L-histidine biosynthesis in Phenylobacterium zucineum HLK1

Class: Amino-acid biosynthesis. Proteins placed by automatic annotation (unreviewed entries).

Sub-pathway: L-histidine from 5-phospho-alpha-D-ribose 1-diphosphate
Step 1 of 9: ATP phosphoribosyltransferase (EC 2.4.2.17). Genes: hisG (PHZ_c0334, B4RDP9)
  1-(5-phospho-beta-D-ribosyl)-ATP + diphosphate = 5-phospho-alpha-D-ribose 1-diphosphate + ATP [RHEA:18473]
Step 2 of 9: phosphoribosyl-ATP diphosphatase (EC 3.6.1.31). Genes: hisE (PHZ_c0044, B4RBJ8)
  1-(5-phospho-beta-D-ribosyl)-ATP + H2O = 1-(5-phospho-beta-D-ribosyl)-5'-AMP + diphosphate + H(+) [RHEA:22828]
Step 3 of 9: phosphoribosyl-AMP cyclohydrolase (EC 3.5.4.19); phosphoribosyl-ATP diphosphatase (EC 3.6.1.31). Genes: hisI (PHZ_c0416, B4RDY1)
  1-(5-phospho-beta-D-ribosyl)-5'-AMP + H2O = 1-(5-phospho-beta-D-ribosyl)-5-[(5-phospho-beta-D-ribosylamino)methylideneamino]imidazole-4-carboxamide [RHEA:20049]
  1-(5-phospho-beta-D-ribosyl)-ATP + H2O = 1-(5-phospho-beta-D-ribosyl)-5'-AMP + diphosphate + H(+) [RHEA:22828]
Step 4 of 9: 1-(5-phosphoribosyl)-5-[(5-phosphoribosylamino)methylideneamino]imidazole-4-carboxamide isomerase (EC 5.3.1.16). Genes: hisA (PHZ_c0042, B4RBJ6)
  1-(5-phospho-beta-D-ribosyl)-5-[(5-phospho-beta-D-ribosylamino)methylideneamino]imidazole-4-carboxamide = 5-[(5-phospho-1-deoxy-D-ribulos-1-ylimino)methylamino]-1-(5-phospho-beta-D-ribosyl)imidazole-4-carboxamide [RHEA:15469]
Step 5 of 9: imidazole glycerol-phosphate synthase (EC 4.3.2.10). Genes: hisF (PHZ_c0043, B4RBJ7)
  5-[(5-phospho-1-deoxy-D-ribulos-1-ylimino)methylamino]-1-(5-phospho-beta-D-ribosyl)imidazole-4-carboxamide + L-glutamine = D-erythro-1-(imidazol-4-yl)glycerol 3-phosphate + 5-amino-1-(5-phospho-beta-D-ribosyl)imidazole-4-carboxamide + L-glutamate + H(+) [RHEA:24793]
Step 5 of 9: imidazole glycerol-phosphate synthase (EC 4.3.2.10); glutaminase (EC 3.5.1.2). Genes: hisH (PHZ_c0041, B4RBJ5)
  5-[(5-phospho-1-deoxy-D-ribulos-1-ylimino)methylamino]-1-(5-phospho-beta-D-ribosyl)imidazole-4-carboxamide + L-glutamine = D-erythro-1-(imidazol-4-yl)glycerol 3-phosphate + 5-amino-1-(5-phospho-beta-D-ribosyl)imidazole-4-carboxamide + L-glutamate + H(+) [RHEA:24793]
  L-glutamine + H2O = L-glutamate + NH4(+) [RHEA:15889]
Step 7 of 9: histidinol-phosphate transaminase (EC 2.6.1.9). Genes: hisC (PHZ_c2751, B4R842)
  L-histidinol phosphate + 2-oxoglutarate = 3-(imidazol-4-yl)-2-oxopropyl phosphate + L-glutamate [RHEA:23744]
Step 8 of 9: histidinol-phosphatase (EC 3.1.3.15). Genes: PHZ_c2948 (B4R8Z2)
  L-histidinol phosphate + H2O = L-histidinol + phosphate [RHEA:14465]
Step 9 of 9: histidinol dehydrogenase (EC 1.1.1.23). Genes: hisD (PHZ_c2199, B4RET4)
  L-histidinol + 2 NAD(+) + H2O = L-histidine + 2 NADH + 3 H(+) [RHEA:20641]
